A KEGG organism pathway
Organism: Delphinus delphis (saddleback dolphin) (Eukaryotes > Animals > Mammals > Artiodactyla)
The steps and any description are KEGG's general ones. This genome's genes are matched to them by orthology.

## Interactions and regulation (reference wiring, genes placed by orthology)
Key: -> activation, -| inhibition, => induced expression, =| repressed expression, --- binding, -+- dissociation, ..> indirect effect, -/- lost interaction, ... state change.
CCL5 group (CCL5, CCL14, CCL16, CCL15, 132414214 [CCL3], 132415330 [CCL3]) -> CCR1
CCL15 group (CCL5, CCL15, CCL24, CCL26, CCL27, CCL28, 132415362 [CCL11], 132427453 [CCL27]) -> CCR3
CCL20 -> CCR6
CCL1 -> CCR8
CXCL8 group (CXCL8, 132425408 [CXCL1_2_3], 132425907 [CXCL1_2_3], 132426254 [CXCL1_2_3], 132425409 [CXCL5_6]) -> 132428375 [CXCR1]
CXCL12 -> CXCR4/ACKR3
IL10 -> the complex of IL10RB + IL10RA
TNF -> TNFRSF1A; TNFRSF1B
LTA -> TNFRSF1A; LTBR; TNFRSF1B
TNFSF14 -> LTBR
CCL5/132416284 [CCL22] -> CCR4
CXCL8 group -> 132428012 [CXCR2]
IL6 -> IL6R
CCL27/132415303 [CCL2]/132427453 [CCL27] -> 132431654 [CCR2]
CCL25 -> CCR9/ACKR4
IL2 -> the complex of IL2RG + IL2RB + IL2RA; the complex of IL2RG + IL2RB
TNFSF10 -> 132427551 [TNFRSF10A_B]/132427552 [TNFRSF10A_B]
132414214 [CCL3] group (CCL5, 132414214 [CCL3], 132415330 [CCL3], 132415251 [CCL4]) -> 132431655 [CCR5]
CCL27/CCL28/132427453 [CCL27] -> CCR10
PF4/CXCL9/132425393 [CXCL10] -> CXCR3
132423482 [XCL]/132423486 [XCL] -> XCR1
IL18 -> the complex of IL18RAP + IL18R1
CCL19/CCL21 -> ACKR4/CCR7
CX3CL1 -> CX3CR1
IL19/IL20/IL24 -> the complex of IL20RB + IL20RA
IL34 -> CSF1R
CSF1 -> CSF1R
IL20/IL24 -> the complex of IL20RB + IL22RA1

## Genes
TNF (132431776): tumor necrosis factor [K03156]
TNFRSF1A (132433434): tumor necrosis factor receptor superfamily member 1A isoform X1 [K03158]
LTBR (132433436): tumor necrosis factor receptor superfamily member 3 isoform X1 [K03159]
132428375: C-X-C chemokine receptor type 1 [K04175]
CCR1 (132431652): C-C chemokine receptor type 1 [K04176]
132431654: C-C chemokine receptor type 2 [K04177]
CCR3 (132431653): C-C chemokine receptor type 3 isoform X1 [K04178]
CCR4 (132431617): C-C chemokine receptor type 4 [K04179]
132431655: C-C chemokine receptor type 5 [K04180]
CCR6 (132437202): C-C chemokine receptor type 6 [K04181]
CCR7 (132414342): C-C chemokine receptor type 7 isoform X1 [K04182]
CCR8 (132431637): C-C chemokine receptor type 8 [K04183]
CCR9 (132431649): C-C chemokine receptor type 9 [K04184]
CCR10 (132414120): C-C chemokine receptor type 10 [K04185]
ACKR4 (132424993): atypical chemokine receptor 4 [K04186]
CXCR3 (132418173): C-X-C chemokine receptor type 3 [K04188]
CXCR4 (132428191): C-X-C chemokine receptor type 4 [K04189]
CXCR5 (132428945): C-X-C chemokine receptor type 5 [K04190]
CX3CR1 (132431640): CX3C chemokine receptor 1 [K04192]
XCR1 (132431651): chemokine XC receptor 1 [K04193]
ACKR3 (132427929): atypical chemokine receptor 3 [K04304]
TNFSF10 (132424927): tumor necrosis factor ligand superfamily member 10 isoform X1 [K04721]
132427551: tumor necrosis factor receptor superfamily member 10A/B [K04722]
132427552: tumor necrosis factor receptor superfamily member 10A/B [K04722]
132428012: C-X-C chemokine receptor type 2 [K05050]
IL6R (132437425): interleukin-6 receptor subunit alpha isoform X1 [K05055]
IL6ST (132423574): interleukin-6 receptor subunit beta [K05060]
IL2RA (132419872): interleukin-2 receptor subunit alpha [K05068]
IL2RB (132433326): interleukin-2 receptor subunit beta [K05069]
IL2RG (132417876): cytokine receptor common subunit gamma isoform X1 [K05070]
CSF1R (132423154): macrophage colony-stimulating factor 1 receptor [K05090; EC 2.7.10.1]
IL10RA (132429498): interleukin-10 receptor subunit alpha [K05134]
IL10RB (132424583): interleukin-10 receptor subunit beta isoform X1 [K05135]
IL20RA (132436898): interleukin-20 receptor subunit alpha isoform X1 [K05136]
IL20RB (132424255): interleukin-20 receptor subunit beta isoform X1 [K05137]
IL22RA1 (132428399): interleukin-22 receptor subunit alpha-1 [K05138]
TNFRSF1B (132427283): tumor necrosis factor receptor superfamily member 1B isoform X1 [K05141]
IL18R1 (132435553): interleukin-18 receptor 1 [K05173]
IL18RAP (132435552): interleukin-18 receptor accessory protein [K05174]
IL6 (132430623): interleukin-6 isoform X1 [K05405]
PF4 (132425410): platelet factor 4 [K05407]
132414214: C-C motif chemokine 3 [K05408]
132415330: C-C motif chemokine 3 [K05408]
CXCL9 (132425394): C-X-C motif chemokine 9 [K05416]
IL2 (132425596): interleukin-2 [K05429]
IL10 (132424432): interleukin-10 [K05443]
IL19 (132424422): interleukin-19 [K05444]
CSF1 (132434991): macrophage colony-stimulating factor 1 isoform X1 [K05453]
LTA (132431777): lymphotoxin-alpha [K05468]
TNFSF14 (132421757): tumor necrosis factor ligand superfamily member 14 [K05477]
IL18 (132428967): interleukin-18 [K05482]
132425408: C-X-C motif chemokine 1/2/3 [K05505]
132425907: C-X-C motif chemokine 1/2/3 [K05505]
132426254: C-X-C motif chemokine 1/2/3 [K05505]
132425409: C-X-C motif chemokine 5/6 [K05506]
132423482: C motif chemokine [K05507]
132423486: C motif chemokine [K05507]
CX3CL1 (132417090): fractalkine isoform X1 [K05508]
CCL15 (132414408): C-C motif chemokine 15 [K05511]
CCL19 (132427449): C-C motif chemokine 19 isoform X1 [K05512]
CCL28 (132422472): C-C motif chemokine 28 [K05513]
CCL1 (132415106): C-C motif chemokine 1 [K05514]
CXCL8 (132425411): interleukin-8 [K10030]
CXCL12 (132439856): stromal cell-derived factor 1 isoform X1 [K10031]
CXCL14 (132423267): C-X-C motif chemokine 14 isoform X1 [K10033]
CCL5 (132414048): C-C motif chemokine 5 [K12499]
132425393: C-X-C motif chemokine 10 [K12671]
132415251: C-C motif chemokine 4 [K12964]
CCL25 (132421771): C-C motif chemokine 25 [K13072]
132415303: C-C motif chemokine 2 [K14624]
CCL20 (132427964): C-C motif chemokine 20 isoform X1 [K14625]
CCL21 (132427452): C-C motif chemokine 21 isoform X1 [K16062]
132415362: C-C motif chemokine 11 [K16597]
CCL27 (132426716): C-C motif chemokine 27 [K16598]
132427453: C-C motif chemokine 27 [K16598]
CCL14 (132415250): C-C motif chemokine 14 [K21092]
CCL16 (132415249): LOW QUALITY PROTEIN: C-C motif chemokine 16 [K21093]
132416284: C-C motif chemokine 22 [K21095]
CCL26 (132438858): C-C motif chemokine 26 [K21096]
CCL24 (132438859): C-C motif chemokine 24 [K21097]
IL34 (132417282): interleukin-34 [K22633]
IL20 (132429661): LOW QUALITY PROTEIN: interleukin-20 [K22667]
IL24 (132424412): interleukin-24 [K22668]

Name of this pathway: Viral protein interaction with cytokine and cytokine receptor - Delphinus delphis (saddleback dolphin)
KEGG pathway ddp04061
Class: Environmental Information Processing > Signaling molecules and interaction
